DNA replication - Turicibacter sanguinis
KEGG pathway tsg03030
Organism: Turicibacter sanguinis (Prokaryotes > Bacteria > other Bacillota > Turicibacter)
Genes are placed on KEGG's reference pathway by orthology. The organism may not use every step.
Class: Genetic Information Processing > Replication and repair

A complex network of interacting proteins and enzymes is required for DNA replication. Generally, DNA replication follows a multistep enzymatic pathway. At the DNA replication fork, a DNA helicase (DnaB or MCM complex) precedes the DNA synthetic machinery and unwinds the duplex parental DNA in cooperation with the SSB or RPA. On the leading strand, replication occurs continuously in a 5 to 3 direction, whereas on the lagging strand, DNA replication occurs discontinuously by synthesis and joining of short Okazaki fragments. In prokaryotes, the leading strand replication apparatus consists of a DNA polymerase (pol III core), a sliding clamp (beta), and a clamp loader (gamma delta complex). The DNA primase (DnaG) is needed to form RNA primers. Normally, during replication of the lagging-strand DNA template, an RNA primer is removed either by an RNase H or by the 5 to 3 exonuclease activity of DNA pol I, and the DNA ligase joins the Okazaki fragments. In eukaryotes, three DNA polymerases (alpha, delta, and epsilon) have been identified. DNA primase forms a permanent complex with DNA polymerase alpha. PCNA and RFC function as a clamp and a clamp loader. FEN 1 and RNase H1 remove the RNA from the Okazaki fragments and DNA ligase I joins the DNA.

Genes
  HLK68_14365: DNA polymerase III subunit epsilon [K02342; EC 2.7.7.7]
  dnaE (HLK68_01145): DNA polymerase III subunit alpha [K02337; EC 2.7.7.7]
  HLK68_13695: PolC-type DNA polymerase III [K03763; EC 2.7.7.7]
  dnaX (HLK68_03445): DNA polymerase III subunit gamma/tau [K02343; EC 2.7.7.7]
  holB (HLK68_03240): DNA polymerase III subunit delta' [K02341; EC 2.7.7.7]
  holA (HLK68_12935): DNA polymerase III subunit delta [K02340; EC 2.7.7.7]
  dnaN (HLK68_05095): DNA polymerase III subunit beta [K02338; EC 2.7.7.7]
  dnaB (HLK68_02985): replicative DNA helicase [K02314; EC 5.6.2.3]
  HLK68_09625: DNA primase [K02316; EC 2.7.7.101]
  ssb (HLK68_00070): single-stranded DNA-binding protein [K03111]
  ssb (HLK68_03015): single-stranded DNA-binding protein [K03111]
  HLK68_13810: ribonuclease HII [K03470; EC 3.1.26.4]
  HLK68_13360: ribonuclease HIII [K03471; EC 3.1.26.4]
  polA (HLK68_01050): DNA polymerase I [K02335; EC 2.7.7.7]
  ligA (HLK68_06900): NAD-dependent DNA ligase LigA [K01972; EC 6.5.1.2]
